Valine, leucine, and isoleucine metabolism in Allosalinactinospora lopnorensis CA15 2
Subsystem of EMBL GEMs Allosalinactinospora lopnorensis CA15 2, a genome-scale metabolic model of Allosalinactinospora lopnorensis CA15 2. It holds 18 reactions and 17 genes.
The model file names no subsystems; reactions are grouped by the subsystem or pathway that their identifiers have in BiGG, VMH, KEGG or MetaCyc, so a group may be only a fragment of its pathway.

reaction | equation | compartment | EC | gene rule | PMID
3HBCOAHL: 3-hydroxyisobutyryl-CoA hydrolase | H2O + (S)-3-Hydroxyisobutyryl-CoA → CoA + H+ + 3-Hydroxy-2-methylpropanoate | cytosol | 3.1.2.4 | WP_046470177.1 | -
HIBDkt: 3-hydroxyisobutyrate dehydrogenase | NAD+ + 3-Hydroxy-2-methylpropanoate → H+ + NADH + (S)-Methylmalonate semialdehyde | cytosol | 1.1.1.35 | - | -
ACLS: Acetolactate synthase | H+ + 2 Pyruvate → (S)-2-Acetolactate + CO2 | cytosol | 2.2.1.6 | WP_046468093.1 and WP_046469984.1 | -
KARA1: Ketol-acid reductoisomerase (2,3-dihydroxy-3-methylbutanoate) | (R)-2,3-Dihydroxy-3-methylbutanoate + NADP+ ⇌ (S)-2-Acetolactate + H+ + NADPH | cytosol | 1.1.1.86 | WP_046468092.1 | -
ACOADH2: Acyl CoA dehydrogenase  isobutyryl CoA | O2 + 2 Isobutyryl-CoA → 2 H2O + 2 2-Methylprop-2-enoyl-CoA | cytosol | 1.3.99.2 | WP_046469279.1 | -
DHAD1: Dihydroxy-acid dehydratase (2,3-dihydroxy-3-methylbutanoate) | (R)-2,3-Dihydroxy-3-methylbutanoate → 3-Methyl-2-oxobutanoate + H2O | cytosol | 4.2.1.9 | WP_046470553.1 or WP_046470882.1 or WP_046471564.1 or WP_082126743.1 | -
IPPS: 2-isopropylmalate synthase | 3-Methyl-2-oxobutanoate + Acetyl-CoA + H2O → 3-Carboxy-3-hydroxy-4-methylpentanoate + CoA + H+ | cytosol | 2.3.3.13 | WP_046468082.1 or WP_046469057.1 | -
IPPMIb: 2-isopropylmalate hydratase | 2-Isopropylmaleate + H2O ⇌ 3-Carboxy-3-hydroxy-4-methylpentanoate | cytosol | 4.2.1.33 | WP_046468066.1 and WP_046468067.1 | -
VALTA: Valine transaminase | 2-Oxoglutarate + L-Valine ⇌ 3-Methyl-2-oxobutanoate + L-Glutamate | cytosol | 2.6.1.6 | WP_046468089.1 or WP_046469274.1 | -
ILETA: Isoleucine transaminase | 2-Oxoglutarate + L-Isoleucine ⇌ (S)-3-Methyl-2-oxopentanoate + L-Glutamate | cytosol | 2.6.1.42 | WP_046468089.1 or WP_046469274.1 | -
LEUTA: Leucine transaminase | 2-Oxoglutarate + L-Leucine ⇌ 4-Methyl-2-oxopentanoate + L-Glutamate | cytosol | 2.6.1.67 | WP_046468089.1 or WP_046469274.1 | -
IPMD: 3-isopropylmalate dehydrogenase | 3-Carboxy-2-hydroxy-4-methylpentanoate + NAD+ → 3-Carboxy-4-methyl-2-oxopentanoate + H+ + NADH | cytosol | 1.1.1.85 | WP_046468090.1 | -
OMCDC: 2-Oxo-4-methyl-3-carboxypentanoate decarboxylation | 3-Carboxy-4-methyl-2-oxopentanoate + H+ → 4-Methyl-2-oxopentanoate + CO2 | cytosol | 1.1.1.85 | none (spontaneous) | -
IPPMIa: 3-isopropylmalate dehydratase | 3-Carboxy-2-hydroxy-4-methylpentanoate ⇌ 2-Isopropylmaleate + H2O | cytosol | 4.2.1.33 | WP_046468066.1 and WP_046468067.1 | -
THRD_L: L-threonine deaminase | L-Threonine → 2-Oxobutanoate + Ammonium | cytosol | 4.3.1.19 | WP_046470536.1 | -
ACHBS: 2-aceto-2-hydroxybutanoate synthase | 2-Oxobutanoate + H+ + Pyruvate → (S)-2-Aceto-2-hydroxybutanoate + CO2 | cytosol | 2.2.1.6 | - | -
KARA2: Ketol-acid reductoisomerase (2-Acetolactate) | (S)-2-Aceto-2-hydroxybutanoate + H+ + NADPH ⇌ (R)-2,3-Dihydroxy-3-methylpentanoate + NADP+ | cytosol | 1.1.1.86 | WP_046468092.1 | -
DHAD2: Dihydroxy-acid dehydratase (2,3-dihydroxy-3-methylpentanoate) | (R)-2,3-Dihydroxy-3-methylpentanoate → (S)-3-Methyl-2-oxopentanoate + H2O | cytosol | 4.2.1.9 | WP_046470553.1 or WP_046470882.1 or WP_046471564.1 or WP_082126743.1 | -

Genes: WP_046470177.1, WP_046468093.1, WP_046469984.1, WP_046469279.1, WP_046470553.1, WP_046470882.1, WP_046471564.1, WP_082126743.1, WP_046468089.1, WP_046469274.1, WP_046468090.1, WP_046468066.1, WP_046468067.1, WP_046468082.1, WP_046469057.1, WP_046468092.1, WP_046470536.1